N-acetylneuraminate degradation in Elachura formosa

Class: Amino-sugar metabolism. Proteins placed by automatic annotation (unreviewed entries).

Sub-pathway: D-fructose 6-phosphate from N-acetylneuraminate
Step 4 of 5: N-acetylglucosamine-6-phosphate deacetylase (EC 3.5.1.25). Genes: Amdhd2 (ELAFOR_R09455, A0A851UK15)
  N-acetyl-D-glucosamine 6-phosphate + H2O = D-glucosamine 6-phosphate + acetate [RHEA:22936]
